Organism: Brevibacterium aurantiacum. Proteins placed by automatic annotation (unreviewed entries).

Sub-pathway: L-homoserine from L-aspartate
Step 1 of 3: aspartate kinase (EC 2.7.2.4). Genes: BAUR9175_01332 (A0A2H1IHD8), FO013_08550 (A0A556CII0)
  L-aspartate + ATP = 4-phospho-L-aspartate + ADP [RHEA:23776]
Step 2 of 3: aspartate-semialdehyde dehydrogenase (EC 1.2.1.11). Genes: asd (BAUR9175_01333, A0A2H1IIN3), asd (FO013_08545, A0A556CHH4)
  L-aspartate 4-semialdehyde + phosphate + NADP(+) = 4-phospho-L-aspartate + NADPH + H(+) [RHEA:24284]
Step 3 of 3: homoserine dehydrogenase (EC 1.1.1.3). Genes: BAUR9175_01925 (A0A2A3Z3V9), FO013_14745 (A0A556CB09)
  L-homoserine + NAD(+) = L-aspartate 4-semialdehyde + NADH + H(+) [RHEA:15757]
  L-homoserine + NADP(+) = L-aspartate 4-semialdehyde + NADPH + H(+) [RHEA:15761]

Sub-pathway: O-acetyl-L-homoserine from L-homoserine
Step 1 of 1: homoserine O-acetyltransferase (EC 2.3.1.31). Genes: metXA (BAUR9175_00007, A0A1D7W4A7), metXA (FO013_06270, A0A556CK37)
  L-homoserine + acetyl-CoA = O-acetyl-L-homoserine + CoA [RHEA:13701]

Pathway: L-methionine biosynthesis via de novo pathway (amino-acid biosynthesis) in Brevibacterium aurantiacum.
